Gut microbiome atlas model msp_0717: Glycerolipid metabolism
Organism: unclassified Ruminococcus (metagenomic species pangenome msp_0717)
10 reactions.
The model file names no subsystems; reactions are grouped by the subsystem or pathway that their identifiers have in BiGG, VMH, KEGG or MetaCyc, so a group may be only a fragment of its pathway.

- NADH + H+ + D-Glyceraldehyde → NAD + Glycerol in the cytosol. Glycerol:NAD+ oxidoreductase (EC 1.1.1.1, 1.1.1.2, 1.1.1.21, 1.1.1.72), no gene assigned.
- ATP + Glycerol → ADP + Glycerol-3-phosphate in the cytosol. ATP:glycerol 3-phosphotransferase (EC 2.7.1.30), no gene assigned.
- Glycerol-3-phosphate + Acyl-CoA → CoA + 1-Acyl-sn-glycerol 3-phosphate in the cytosol. acyl-CoA:sn-glycerol-3-phosphate 1-O-acyltransferase (EC 2.3.1.15), no gene assigned.
- 1-Acyl-sn-glycerol 3-phosphate + Acyl-CoA → CoA + 1,2-diacyl-sn-glycerol 3-phosphate in the cytosol. 1-acylglycerol-3-phosphate O-acyltransferase (EC 2.3.1.51), no gene assigned.
- NADPH + H+ + D-Glyceraldehyde → NADP + Glycerol in the cytosol. Glycerol:NADP+ oxidoreductase (EC 1.1.1.1, 1.1.1.2, 1.1.1.21, 1.1.1.72), no gene assigned.
- Phosphatidylglycerol + Diglucosyl-diacylglycerol ⇌ 1,2-Diacyl-sn-glycerol + Glycerophosphoglycoglycerolipid in the cytosol. Phosphatidylglycerol:membrane-derived-oligosaccharide-D-glucose (EC 2.7.8.20), no gene assigned.
- ATP + 1,2-Diacyl-sn-glycerol → ADP + 1,2-diacyl-sn-glycerol 3-phosphate in the cytosol. ATP:1,2-diacylglycerol 3-phosphotransferase (EC 2.7.1.107), no gene assigned.
- H2O + 1,2-Diacyl-sn-glycerol → Carboxylic acid + H+ + Glyceride in the cytosol. 1,2-Diacyl-sn-glycerol acylhydrolase (EC 3.1.1.3, 3.1.1.79), no gene assigned.
- H2O + Glyceride → Carboxylic acid + H+ + Glycerol in the cytosol. Glycerol-ester acylhydrolase (EC 3.1.1.23, 3.1.1.79), no gene assigned.
- H2O + DGDG → Galactose + MGDG in the cytosol. Digalactosyl-diacylglycerol galactohydrolase (EC 3.2.1.22), no gene assigned.